# Glycerophospholipid metabolism - Corynebacterium falsenii
KEGG pathway cfn00564
Organism: Corynebacterium falsenii (Prokaryotes > Bacteria > Actinomycetota > Corynebacterium)
The steps and any description are KEGG's general ones. This genome's genes are matched to them by orthology.
Class: Metabolism > Lipid metabolism

Reactions:
* Phosphatidate => CDP-diacylglycerol. CTP + Phosphatidate <=> Diphosphate + CDP-diacylglycerol (R01799, EC 2.7.7.41). Catalysed by phosphatidate cytidylyltransferase: CFAL_06515.
* 1,2-Diacyl-sn-glycerol => Phosphatidate. ATP + 1,2-Diacyl-sn-glycerol <=> ADP + Phosphatidate (R02240, EC 2.7.1.107). Catalysed by diacylglycerol kinase (ATP): CFAL_00400.
* sn-Glycero-3-phosphocholine => sn-Glycerol 3-phosphate + Choline. sn-Glycero-3-phosphocholine + H2O <=> Choline + sn-Glycerol 3-phosphate (R01030, EC 3.1.4.46). Catalysed by glycerophosphoryl diester phosphodiesterase: CFAL_00745.
* sn-Glycerol 3-phosphate <=> Glycerone phosphate. sn-Glycerol 3-phosphate + NAD+ <=> Glycerone phosphate + NADH + H+ (R00842, EC 1.1.1.94). Catalysed by glycerol-3-phosphate dehydrogenase (NAD(P)+): CFAL_06750.
* 1-Acyl-sn-glycerol 3-phosphate => Phosphatidate. Phosphatidate + CoA <=> 1-Acyl-sn-glycerol 3-phosphate + Acyl-CoA (R02241, EC 2.3.1.51). Catalysed by 1-acyl-sn-glycerol-3-phosphate acyltransferase: CFAL_04290.
* sn-Glycerol 3-phosphate <=> Glycerone phosphate. sn-Glycerol 3-phosphate + NADP+ <=> Glycerone phosphate + NADPH + H+ (R00844, EC 1.1.1.94). Catalysed by glycerol-3-phosphate dehydrogenase (NAD(P)+): CFAL_06750.
* sn-Glycerol 3-phosphate <=> Glycerone phosphate. sn-Glycerol 3-phosphate + FAD <=> Glycerone phosphate + FADH2 (R00848, EC 1.1.5.3). Catalysed by glycerol-3-phosphate dehydrogenase: CFAL_00390.
* sn-Glycero-3-phosphoethanolamine => Ethanolamine + sn-Glycerol 3-phosphate. sn-Glycero-3-phosphoethanolamine + H2O <=> Ethanolamine + sn-Glycerol 3-phosphate (R01470, EC 3.1.4.46). Catalysed by glycerophosphoryl diester phosphodiesterase: CFAL_00745.
* CDP-diacylglycerol => Phosphatidylglycerophosphate. CDP-diacylglycerol + sn-Glycerol 3-phosphate <=> CMP + Phosphatidylglycerophosphate (R01801, EC 2.7.8.5). Catalysed by CDP-diacylglycerol---glycerol-3-phosphate 3-phosphatidyltransferase: CFAL_06270.
* Phosphatidylglycerol => Cardiolipin. 2 Phosphatidylglycerol <=> Cardiolipin + Glycerol (R07390, EC 2.7.8.-). Catalysed by cardiolipin synthase A/B: CFAL_01600.

Compounds on the reference map, across all species:
Acyl-CoA; L-Serine; Acetaldehyde; sn-Glycerol 3-phosphate; Glycerone phosphate; Choline; Phosphatidylcholine; Ethanolamine; CDP-diacylglycerol; CDP-choline; Phosphatidylglycerol; Ethanolamine phosphate; Phosphatidylethanolamine; Phosphatidate; CDP-glycerol; CDP-ethanolamine; Choline phosphate; sn-Glycerol 1-phosphate; 1,2-Diacyl-sn-glycerol; sn-Glycero-3-phosphocholine; 1-Acyl-sn-glycerol 3-phosphate; 1-Phosphatidyl-D-myo-inositol; N-Methylethanolamine phosphate; sn-Glycero-3-phosphoethanolamine; Phosphatidyl-N-methylethanolamine; Acetylcholine; Phosphatidylserine; Acylglycerone phosphate; 1-Acylglycerophosphoinositol; L-Serine-phosphoethanolamine; Phosphatidylglycerophosphate; 2-Acyl-sn-glycerol 3-phosphate; 1-Acyl-sn-glycero-3-phosphocholine; 2-Acyl-sn-glycero-3-phosphocholine; Phosphatidyl-N-dimethylethanolamine; 1-Acyl-sn-glycero-3-phosphoethanolamine; 3-(O-Geranylgeranyl)-sn-glycerol 1-phosphate; 2,3-Bis-(O-geranylgeranyl)-sn-glycerol 1-phosphate; 2-Acyl-sn-glycero-3-phosphoethanolamine; 2-Acyl-sn-glycero-3-phosphoserine; Aminoacyl-phosphatidylglycerol; Cardiolipin; Triethanolamine; Diethanolamine; Phosphodimethylethanolamine; CDP-2,3-bis-(O-geranylgeranyl)-sn-glycerol; 1-Acyl-sn-glycero-3-phosphoserine; 1-Acyl-sn-glycero-3-phosphoglycerol; Monolysocardiolipin; Diacylglycerylhomoserine; Diacylglyceryl-N,N,N-trimethylhomoserine; 2,3-Bis-(O-geranylgeranyl)-sn-glycero-1-phospho-L-serine; 2,3-Bis-(O-phytanyl)-sn-glycerol 1-phosphate; Heptaprenylglyceryl phosphate; Heptaprenylglycerol; Diacetylheptaprenylglycerol

Related pathways:
* Glycolysis / Gluconeogenesis; Glycine, serine and threonine metabolism; Glycerolipid metabolism; Inositol phosphate metabolism; Pyruvate metabolism
